L-leucine biosynthesis in Oceaniradius stylonematis

Class: Amino-acid biosynthesis. Proteins placed by automatic annotation (unreviewed entries).

Sub-pathway: L-leucine from 3-methyl-2-oxobutanoate
Step 1 of 4: 2-isopropylmalate synthase (EC 2.3.3.13). Genes: leuA (DEM25_015815, A0A3A8A744)
  3-methyl-2-oxobutanoate + acetyl-CoA + H2O = (2S)-2-isopropylmalate + CoA + H(+) [RHEA:21524]
Step 2 of 4: 3-isopropylmalate dehydratase (EC 4.2.1.33). Genes: leuC (DEM25_005950, A0A3A8AAN3)
  (2R,3S)-3-isopropylmalate = (2S)-2-isopropylmalate [RHEA:32287]
Step 3 of 4: 3-isopropylmalate dehydrogenase (EC 1.1.1.85). Genes: leuB (DEM25_005725, A0A3A8AAH5)
  (2R,3S)-3-isopropylmalate + NAD(+) = 4-methyl-2-oxopentanoate + CO2 + NADH [RHEA:32271]
